AGORA2 Neglecta timonensis DSM 102082: Nucleotide salvage pathway
Organism: Neglecta timonensis DSM 102082
4 reactions and 4 genes.
Reactions are grouped by the subsystem they have in other AGORA2 strains.

1. Adenine Phosphoribosyltransferase, EC 2.4.2.7, 2.4.2.8
   Adenine + 5-Phospho-alpha-D-ribose 1-diphosphate → AMP + Diphosphate  (cytoplasm)
   Genes: BN3911_RS07205 or BN3911_RS04885
   Rhea 16612; KEGG R00190; MetaNetX MNXR95482

2. Guanine Phosphoribosyltransferase, EC 2.4.2.22, 2.4.2.7, 2.4.2.8
   Guanine + 5-Phospho-alpha-D-ribose 1-diphosphate → GMP + Diphosphate  (cytoplasm)
   Genes: hpt [BN3911_RS02540]
   Rhea 25427; KEGG R01229; MetaNetX MNXR100409

3. Hypoxanthine Phosphoribosyltransferase (Hypoxanthine), EC 2.4.2.8
   Hypoxanthine + 5-Phospho-alpha-D-ribose 1-diphosphate → IMP + Diphosphate  (cytoplasm)
   Genes: hpt [BN3911_RS02540]
   Rhea 17976; KEGG R01132; MetaNetX MNXR100752

4. uracil phosphoribosyltransferase, EC 2.4.2.9
   5-Phospho-alpha-D-ribose 1-diphosphate + uracil → Diphosphate + UMP  (cytoplasm)
   Genes: upp [BN3911_RS10900]
   KEGG R00966; MetaNetX MNXR105142